Ligand: Pdgfd
Organism: Rattus norvegicus
Protein name: Platelet-derived growth factor D

Receptors in cell-cell communication lists:
- Pdgfrb (Platelet-derived growth factor receptor beta): listed by ConnectomeDB2025; inferred from the human pair; PMID 14514732